Organism: Arminella tubonensis. Proteins placed by automatic annotation (unreviewed entries).

Sub-pathway: (R)-pantoate from 3-methyl-2-oxobutanoate
Step 1 of 2: 3-methyl-2-oxobutanoate hydroxymethyltransferase (EC 2.1.2.11). Genes: panB (CPY51_12010, A0A2W4D8Q2)
  (6R)-5,10-methylene-5,6,7,8-tetrahydrofolate + 3-methyl-2-oxobutanoate + H2O = 2-dehydropantoate + (6S)-5,6,7,8-tetrahydrofolate [RHEA:11824]
Step 2 of 2: 2-dehydropantoate 2-reductase (EC 1.1.1.169). Genes: CPY51_21865 (A0A2W4D0A8), CPY51_00255 (A0A2W4DMU1)
  (R)-pantoate + NADP(+) = 2-dehydropantoate + NADPH + H(+) [RHEA:16233]

Sub-pathway: (R)-pantothenate from (R)-pantoate and beta-alanine
Step 1 of 1: pantoate--beta-alanine ligase (AMP-forming) (EC 6.3.2.1). Genes: panC (CPY51_12005, A0A2W4CP03)
  (R)-pantoate + beta-alanine + ATP = (R)-pantothenate + AMP + diphosphate + H(+) [RHEA:10912]

Pathway: (R)-pantothenate biosynthesis (cofactor biosynthesis) in Arminella tubonensis.
